Photosynthesis > photophosphorylation > chlororespiration > NADH dehydrogenase-like (NDH) complex > subcomplex A > component NdhN
Utricularia gibba, MapMan bin assignment (PLAZA 5.0)

Identifier: 1.1.8.1.2.7
Parent bin: Photosynthesis > photophosphorylation > chlororespiration > NADH dehydrogenase-like (NDH) complex > subcomplex A

Genes assigned to this bin (1):
- unitig_0.g217
